Carbohydrate-active enzymes of one genome, by CAZy family (locus or protein name [GenBank protein]).
Glycoside Hydrolases (GH) in 432 proteins; GlycosylTransferases (GT) in 515 proteins; Polysaccharide Lyases (PL) in 26 proteins; Carbohydrate Esterases (CE) in 93 proteins; Auxiliary Activitys (AA) in 64 proteins; Carbohydrate-Binding Modules (CBM) in 128 proteins

GT4 (29): M5689_002187 [WCJ19918.1]; M5689_001432 [WCJ19129.1]; M5689_000525 (fragment) [WCJ18150.1]; M5689_023642 [WCJ42858.1]; M5689_015508 [WCJ34188.1]; M5689_006945 (fragment) [WCJ25033.1]; M5689_006925 (fragment) [WCJ25010.1]; M5689_021586 [WCJ40676.1]; M5689_007152 [WCJ25253.1]; M5689_006936 (fragment) [WCJ25022.1]; M5689_011581 [WCJ29991.1]; M5689_013720 [WCJ32283.1]; M5689_006927 (fragment) [WCJ25013.1]; M5689_006927 (fragment) [WCJ25012.1]; M5689_006419 [WCJ24460.1]; M5689_002748 [WCJ20526.1]; M5689_016268 [WCJ34996.1]; M5689_016507 [WCJ35242.1]; M5689_002664 [WCJ20432.1]; M5689_010134 [WCJ28436.1]; M5689_013677 [WCJ32239.1]; M5689_016513 [WCJ35248.1]; M5689_011897 [WCJ30330.1]; M5689_006926 (fragment) [WCJ25011.1]; M5689_006922 [WCJ25007.1]; M5689_005209 [WCJ23166.1]; M5689_007032 [WCJ25123.1]; M5689_004350 [WCJ22253.1]; M5689_014546 [WCJ33170.1]
GT5 (7): M5689_009103 [WCJ27353.1]; M5689_010609 [WCJ28942.1]; M5689_015968 (fragment) [WCJ34674.1]; M5689_007542 [WCJ25673.1]; M5689_013090 [WCJ31610.1]; M5689_008460 [WCJ26657.1]; M5689_013498 [WCJ32053.1]
GT8 (33): M5689_024136 [WCJ43395.1]; M5689_023846 [WCJ43084.1]; M5689_023760 [WCJ42991.1]; M5689_023845 [WCJ43083.1]; M5689_023426 (fragment) [WCJ42629.1]; M5689_023919 [WCJ43159.1]; M5689_024159 [WCJ43421.1]; M5689_016669 [WCJ35412.1]; M5689_006541 [WCJ24593.1]; M5689_013083 [WCJ31603.1]; M5689_019079 [WCJ37993.1]; M5689_017041 [WCJ35808.1]; M5689_005286 [WCJ23249.1]; M5689_016567 [WCJ35303.1]; M5689_015925 [WCJ34628.1]; M5689_005161 [WCJ23116.1]; M5689_003627 [WCJ21478.1]; M5689_012803 [WCJ31298.1]; M5689_005287 (fragment) [WCJ23251.1]; M5689_007775 [WCJ25922.1]; M5689_012192 [WCJ30646.1]; M5689_004372 [WCJ22276.1]; M5689_004746 [WCJ22668.1]; M5689_007505 [WCJ25635.1]; M5689_003627 (fragment) [WCJ21479.1]; M5689_020950 [WCJ40012.1]; M5689_007367 [WCJ25488.1]; M5689_005286 [WCJ23250.1]; M5689_009632 [WCJ27915.1]; M5689_005635 [WCJ23620.1]; M5689_003868 [WCJ21735.1]; M5689_012503 [WCJ30983.1]; M5689_003086 [WCJ20883.1]
GT10 (3): M5689_000082 [WCJ17683.1]; M5689_024955 [WCJ44279.1]; M5689_024955 [WCJ44280.1]
GT13 (1): M5689_020956 [WCJ40018.1]
GT14 (15): M5689_000763 (fragment) [WCJ18408.1]; M5689_000763 (fragment) [WCJ18407.1]; M5689_024284 [WCJ43551.1]; M5689_003280 (fragment) [WCJ21098.1]; M5689_009990 [WCJ28288.1]; M5689_013621 [WCJ32181.1]; M5689_011274 [WCJ29657.1]; M5689_003047 [WCJ20843.1]; M5689_014870 [WCJ33515.1]; M5689_010216 [WCJ28521.1]; M5689_012199 (fragment) [WCJ30653.1]; M5689_006165 [WCJ24185.1]; M5689_012202 [WCJ30657.1]; M5689_010216 [WCJ28520.1]; M5689_012202 [WCJ30656.1]
GT16 (1): M5689_018527 [WCJ37384.1]
GT17 (3): M5689_011610 [WCJ30022.1]; M5689_003345 [WCJ21168.1]; M5689_019607 [WCJ38551.1]
GT19 (1): M5689_018607 [WCJ37473.1]
GT20 (8): M5689_023232 [WCJ42422.1]; M5689_010797 [WCJ29142.1]; M5689_009009 [WCJ27246.1]; M5689_014999 [WCJ33648.1]; M5689_013764 [WCJ32331.1]; M5689_003811 [WCJ21676.1]; M5689_017272 [WCJ36050.1]; M5689_009055 [WCJ27300.1]
GT21 (1): M5689_023373 [WCJ42574.1]
GT22 (3): M5689_005084 [WCJ23037.1]; M5689_013717 [WCJ32280.1]; M5689_013696 [WCJ32258.1]
GT24 (2): M5689_000699 [WCJ18339.1]; M5689_000699 [WCJ18338.1]
GT28 (3): M5689_004019 [WCJ21906.1]; M5689_011569 [WCJ29977.1]; M5689_011990 [WCJ30430.1]
GT29 (3): M5689_000324 [WCJ17940.1]; M5689_022651 [WCJ41808.1]; M5689_017535 [WCJ36331.1]
GT30 (1): M5689_015701 [WCJ34389.1]
GT31 (30): M5689_002426 [WCJ20173.1]; M5689_001948 [WCJ19665.1]; M5689_022015 [WCJ41133.1]; M5689_022014 [WCJ41131.1]; M5689_023165 [WCJ42352.1]; M5689_025228 [WCJ44569.1]; M5689_022015 [WCJ41132.1]; M5689_011217 [WCJ29593.1]; M5689_004816 [WCJ22742.1]; M5689_014331 [WCJ32938.1]; M5689_018049 [WCJ36877.1]; M5689_018732 [WCJ37612.1]; M5689_018689 [WCJ37566.1]; M5689_008464 [WCJ26661.1]; M5689_010041 [WCJ28340.1]; M5689_007574 [WCJ25709.1]; M5689_005271 [WCJ23234.1]; M5689_004232 [WCJ22131.1]; M5689_008256 [WCJ26442.1]; M5689_017955 (fragment) [WCJ36776.1]; M5689_005271 [WCJ23233.1]; M5689_017955 (fragment) [WCJ36775.1]; M5689_003454 [WCJ21288.1]; M5689_008164 [WCJ26341.1]; M5689_011904 [WCJ30337.1]; M5689_003894 [WCJ21764.1]; M5689_004816 (fragment) [WCJ22743.1]; M5689_018730 [WCJ37610.1]; M5689_008479 [WCJ26677.1]; M5689_013690 [WCJ32252.1]
GT32 (2): M5689_009790 [WCJ28081.1]; M5689_008770 [WCJ26994.1]
GT33 (1): M5689_024071 [WCJ43324.1]
GT34 (5): M5689_014585 [WCJ33209.1]; M5689_017133 [WCJ35906.1]; M5689_013249 [WCJ31790.1]; M5689_012942 [WCJ31447.1]; M5689_005521 [WCJ23499.1]
GT35 (5): M5689_023707 [WCJ42930.1]; M5689_007492 (fragment) [WCJ25622.1]; M5689_004241 [WCJ22140.1]; M5689_008865 [WCJ27091.1]; M5689_007498 [WCJ25628.1]
GT37 (9): M5689_020216 [WCJ39209.1]; M5689_020219 [WCJ39212.1]; M5689_004299 [WCJ22201.1]; M5689_020215 [WCJ39208.1]; M5689_004300 [WCJ22202.1]; M5689_020218 [WCJ39211.1]; M5689_020220 [WCJ39213.1]; M5689_020214 [WCJ39207.1]; M5689_020217 [WCJ39210.1]
GT41 (2): M5689_024436 [WCJ43712.1]; M5689_015580 [WCJ34262.1]
GT43 (4): M5689_012766 [WCJ31260.1]; M5689_015854 [WCJ34549.1]; M5689_011073 [WCJ29436.1]; M5689_016887 [WCJ35643.1]
GT47 (42): M5689_022442 [WCJ41580.1]; M5689_023336 [WCJ42534.1]; M5689_023335 [WCJ42533.1]; M5689_024170 [WCJ43433.1]; M5689_023990 [WCJ43235.1]; M5689_023335 [WCJ42532.1]; M5689_024777 [WCJ44085.1]; M5689_011895 [WCJ30328.1]; M5689_009352 [WCJ27621.1]; M5689_013769 [WCJ32337.1]; M5689_015712 (fragment) [WCJ34401.1]; M5689_011578 [WCJ29988.1]; M5689_009257 (fragment) [WCJ27520.1]; M5689_002736 [WCJ20513.1]; M5689_015712 [WCJ34400.1]; M5689_008097 (fragment) [WCJ26267.1]; M5689_019299 [WCJ38226.1]; M5689_013777 [WCJ32348.1]; M5689_009257 [WCJ27519.1]; M5689_005772 [WCJ23764.1]; M5689_010438 [WCJ28761.1]; M5689_011896 [WCJ30329.1]; M5689_011578 [WCJ29987.1]; M5689_011880 [WCJ30312.1]; M5689_015255 [WCJ33921.1]; M5689_008512 [WCJ26714.1]; M5689_007835 [WCJ25984.1]; M5689_009376 [WCJ27646.1]; M5689_007721 [WCJ25864.1]; M5689_017565 [WCJ36361.1]; M5689_013769 [WCJ32336.1]; M5689_011586 [WCJ29997.1]; M5689_018489 [WCJ37342.1]; M5689_011163 [WCJ29536.1]; M5689_013455 [WCJ32010.1]; M5689_017163 [WCJ35938.1]; M5689_009349 [WCJ27618.1]; M5689_017739 (fragment) [WCJ36547.1]; M5689_007721 [WCJ25865.1]; M5689_011586 [WCJ29996.1]; M5689_002736 (fragment) [WCJ20512.1]; M5689_019859 [WCJ38823.1]
GT48 (14): M5689_001331 [WCJ19020.1]; M5689_020401 [WCJ39410.1]; M5689_012295 [WCJ30755.1]; M5689_007525 (fragment) [WCJ25655.1]; M5689_013784 [WCJ32355.1]; M5689_017409 [WCJ36196.1]; M5689_013838 [WCJ32414.1]; M5689_018412 (fragment) [WCJ37261.1]; M5689_008808 [WCJ27033.1]; M5689_006201 (fragment) [WCJ24224.1]; M5689_020400 (fragment) [WCJ39409.1]; M5689_020399 (fragment) [WCJ39408.1]; M5689_013841 [WCJ32417.1]; M5689_006794 [WCJ24867.1]
GT50 (1): M5689_005532 [WCJ23510.1]
GT57 (2): M5689_007269 [WCJ25381.1]; M5689_016107 [WCJ34822.1]
GT58 (1): M5689_003510 (fragment) [WCJ21351.1]
GT59 (1): M5689_008840 [WCJ27065.1]
GT61 (4): M5689_004263 [WCJ22163.1]; M5689_014414 [WCJ33027.1]; M5689_014796 [WCJ33434.1]; M5689_004264 (fragment) [WCJ22164.1]
GT64 (4): M5689_002073 [WCJ19798.1]; M5689_022522 [WCJ41669.1]; M5689_022515 [WCJ41661.1]; M5689_013591 (fragment) [WCJ32151.1]
GT66 (2): M5689_023342 [WCJ42541.1]; M5689_017835 [WCJ36647.1]
GT75 (5): M5689_007414 [WCJ25537.1]; M5689_008551 [WCJ26757.1]; M5689_014825 [WCJ33465.1]; M5689_017047 [WCJ35814.1]; M5689_004192 [WCJ22089.1]
GT76 (1): M5689_022407 [WCJ41545.1]
GT77 (14): M5689_022975 [WCJ42149.1]; M5689_009217 [WCJ27477.1]; M5689_010669 [WCJ29003.1]; M5689_009217 (fragment) [WCJ27476.1]; M5689_005093 [WCJ23047.1]; M5689_019594 [WCJ38537.1]; M5689_015195 [WCJ33860.1]; M5689_015195 [WCJ33861.1]; M5689_004755 [WCJ22678.1]; M5689_015063 [WCJ33719.1]; M5689_016544 [WCJ35280.1]; M5689_017596 [WCJ36393.1]; M5689_015068 [WCJ33724.1]; M5689_017596 [WCJ36392.1]
GT95 (3): M5689_010530 [WCJ28860.1]; M5689_011913 [WCJ30347.1]; M5689_020126 [WCJ39109.1]
GT96+GT96 (1): M5689_003423 [WCJ21257.1]
GT106 (26): M5689_002406 [WCJ20153.1]; M5689_001301 [WCJ18989.1]; M5689_024925 [WCJ44248.1]; M5689_025347 [WCJ44691.1]; M5689_024346 [WCJ43615.1]; M5689_023575 [WCJ42788.1]; M5689_025257 [WCJ44599.1]; M5689_010104 [WCJ28404.1]; M5689_014909 [WCJ33555.1]; M5689_007758 [WCJ25905.1]; M5689_017027 [WCJ35793.1]; M5689_013062 [WCJ31581.1]; M5689_008990 [WCJ27226.1]; M5689_010104 [WCJ28405.1]; M5689_021487 [WCJ40573.1]; M5689_007392 [WCJ25515.1]; M5689_007376 [WCJ25497.1]; M5689_010232 [WCJ28539.1]; M5689_013062 [WCJ31580.1]; M5689_019627 [WCJ38573.1]; M5689_017445 [WCJ36232.1]; M5689_013434 [WCJ31988.1]; M5689_004292 [WCJ22194.1]; M5689_014552 [WCJ33176.1]; M5689_006670 [WCJ24735.1]; M5689_006733 [WCJ24801.1]
GT116 (6): M5689_024825 [WCJ44137.1]; M5689_008817 [WCJ27042.1]; M5689_003439 [WCJ21273.1]; M5689_016576 [WCJ35312.1]; M5689_020869 [WCJ39921.1]; M5689_009145 [WCJ27398.1]
GTnc (4): M5689_001513 [WCJ19216.1]; M5689_025371 [WCJ44716.1]; M5689_020606 [WCJ39630.1]; M5689_003877 [WCJ21744.1]
PL1 (17): M5689_002459 [WCJ20210.1]; M5689_001547 [WCJ19250.1]; M5689_002460 [WCJ20211.1]; M5689_001762 [WCJ19471.1]; M5689_023175 [WCJ42362.1]; M5689_021838 [WCJ40943.1]; M5689_009942 [WCJ28237.1]; M5689_002651 [WCJ20419.1]; M5689_006183 [WCJ24205.1]; M5689_019209 [WCJ38134.1]; M5689_015763 [WCJ34453.1]; M5689_014473 [WCJ33090.1]; M5689_003409 [WCJ21242.1]; M5689_003019 [WCJ20814.1]; M5689_017200 [WCJ35978.1]; M5689_017395 [WCJ36181.1]; M5689_019671 [WCJ38620.1]
PL4 (9): M5689_024240 (fragment) [WCJ43506.1]; M5689_024240 (fragment) [WCJ43505.1]; M5689_016908 [WCJ35664.1]; M5689_016911 [WCJ35667.1]; M5689_013464 [WCJ32019.1]; M5689_013474 [WCJ32029.1]; M5689_016909 [WCJ35665.1]; M5689_013465 [WCJ32020.1]; M5689_016910 [WCJ35666.1]
CE8 (83): M5689_001364 (fragment) [WCJ19054.1]; M5689_002305 [WCJ20042.1]; M5689_002145 (fragment) [WCJ19872.1]; M5689_001363 [WCJ19053.1]; M5689_000616 [WCJ18246.1]; M5689_002145 [WCJ19873.1]; M5689_001364 [WCJ19055.1]; M5689_001043 (fragment) [WCJ18714.1]; M5689_001376 (fragment) [WCJ19068.1]; M5689_002151 [WCJ19879.1]; M5689_000678 (fragment) [WCJ18317.1]; M5689_002151 (fragment) [WCJ19880.1]; M5689_002149 (fragment) [WCJ19877.1]; M5689_002020 [WCJ19742.1]; M5689_000615 [WCJ18245.1]; M5689_023664 [WCJ42884.1]; M5689_023671 [WCJ42891.1]; M5689_023620 [WCJ42836.1]; M5689_022275 [WCJ41405.1]; M5689_023670 [WCJ42890.1]; M5689_023379 [WCJ42580.1]; M5689_023666 [WCJ42886.1]; M5689_023831 [WCJ43067.1]; M5689_023667 [WCJ42887.1]; M5689_023638 (fragment) [WCJ42854.1]; M5689_022366 [WCJ41498.1]; M5689_023504 [WCJ42713.1]; M5689_023831 [WCJ43068.1]; M5689_023668 [WCJ42888.1]; M5689_023641 [WCJ42857.1]; M5689_014590 [WCJ33215.1]; M5689_004437 [WCJ22342.1]; M5689_010719 (fragment) [WCJ29056.1]; M5689_004953 [WCJ22891.1]; M5689_020295 [WCJ39297.1]; M5689_015724 [WCJ34413.1]; M5689_017599 (fragment) [WCJ36396.1]; M5689_010723 [WCJ29062.1]; M5689_008688 [WCJ26907.1]; M5689_018570 [WCJ37431.1]; M5689_014936 [WCJ33582.1]; M5689_005338 [WCJ23306.1]; M5689_005478 [WCJ23453.1]; M5689_004873 (fragment) [WCJ22806.1]; M5689_004455 [WCJ22360.1]; M5689_010369 [WCJ28687.1]; M5689_004954 [WCJ22892.1]; M5689_017600 [WCJ36397.1]; M5689_013989 [WCJ32572.1]; M5689_014445 [WCJ33061.1]; M5689_008689 [WCJ26908.1]; M5689_018970 [WCJ37871.1]; M5689_007773 [WCJ25920.1]; M5689_017691 [WCJ36495.1]; M5689_004348 [WCJ22251.1]; M5689_013084 [WCJ31604.1]; M5689_015422 [WCJ34098.1]; M5689_010722 [WCJ29061.1]; M5689_004950 (fragment) [WCJ22887.1]; M5689_008690 [WCJ26909.1]; M5689_015422 (fragment) [WCJ34099.1]; M5689_017690 [WCJ36494.1]; M5689_013989 [WCJ32573.1]; M5689_015130 [WCJ33793.1]; M5689_004952 [WCJ22889.1]; M5689_004347 [WCJ22250.1]; M5689_010725 [WCJ29064.1]; M5689_009875 [WCJ28168.1]; M5689_017597 [WCJ36394.1]; M5689_008687 [WCJ26906.1]; M5689_007569 [WCJ25704.1]; M5689_013085 [WCJ31605.1]; M5689_004953 [WCJ22890.1]; M5689_004438 [WCJ22343.1]; M5689_014863 [WCJ33508.1]; M5689_005479 [WCJ23455.1]; M5689_008686 [WCJ26905.1]; M5689_005479 [WCJ23454.1]; M5689_014590 [WCJ33214.1]; M5689_010724 [WCJ29063.1]; M5689_010566 [WCJ28896.1]; M5689_020296 [WCJ39298.1]; M5689_017598 [WCJ36395.1]
CE11 (1): M5689_014972 [WCJ33619.1]
CE13 (9): M5689_008611 [WCJ26822.1]; M5689_004663 [WCJ22581.1]; M5689_010654 [WCJ28988.1]; M5689_010653 [WCJ28987.1]; M5689_002772 [WCJ20550.1]; M5689_009997 [WCJ28296.1]; M5689_017849 [WCJ36663.1]; M5689_002773 [WCJ20551.1]; M5689_002770 [WCJ20548.1]
AA1 (28): M5689_001985 (fragment) [WCJ19704.1]; M5689_002226 [WCJ19958.1]; M5689_002059 [WCJ19784.1]; M5689_002225 [WCJ19957.1]; M5689_000328 [WCJ17944.1]; M5689_024027 [WCJ43272.1]; M5689_024848 (fragment) [WCJ44162.1]; M5689_024709 [WCJ44012.1]; M5689_022023 [WCJ41141.1]; M5689_024888 [WCJ44206.1]; M5689_024766 [WCJ44074.1]; M5689_022377 (fragment) [WCJ41512.1]; M5689_024031 [WCJ43276.1]; M5689_024705 (fragment) [WCJ44008.1]; M5689_024033 [WCJ43278.1]; M5689_024887 (fragment) [WCJ44205.1]; M5689_024030 (fragment) [WCJ43275.1]; M5689_024751 [WCJ44059.1]; M5689_024032 [WCJ43277.1]; M5689_024764 [WCJ44072.1]; M5689_024028 [WCJ43273.1]; M5689_010091 [WCJ28391.1]; M5689_016098 [WCJ34813.1]; M5689_010092 [WCJ28392.1]; M5689_002717 [WCJ20491.1]; M5689_010130 [WCJ28432.1]; M5689_004532 [WCJ22442.1]; M5689_010024 [WCJ28323.1]
AA2 (6): M5689_025041 [WCJ44371.1]; M5689_021990 (fragment) [WCJ41103.1]; M5689_014064 [WCJ32654.1]; M5689_020817 [WCJ39864.1]; M5689_015890 [WCJ34590.1]; M5689_011865 [WCJ30296.1]
AA5 (7): M5689_023322 [WCJ42518.1]; M5689_003920 [WCJ21794.1]; M5689_016407 [WCJ35140.1]; M5689_008444 [WCJ26640.1]; M5689_008639 [WCJ26852.1]; M5689_010071 [WCJ28370.1]; M5689_016408 [WCJ35141.1]
AA6 (4): M5689_023713 [WCJ42937.1]; M5689_010880 [WCJ29234.1]; M5689_015193 [WCJ33858.1]; M5689_012484 [WCJ30964.1]
AAnc (19): M5689_001536 [WCJ19239.1]; M5689_001534 [WCJ19237.1]; M5689_022375 [WCJ41509.1]; M5689_024993 [WCJ44320.1]; M5689_022378 [WCJ41514.1]; M5689_022378 [WCJ41513.1]; M5689_022375 [WCJ41508.1]; M5689_022374 [WCJ41507.1]; M5689_012579 [WCJ31063.1]; M5689_018399 [WCJ37248.1]; M5689_018678 [WCJ37552.1]; M5689_012578 [WCJ31062.1]; M5689_020901 [WCJ39957.1]; M5689_010449 [WCJ28775.1]; M5689_010450 [WCJ28776.1]; M5689_017688 [WCJ36492.1]; M5689_013289 [WCJ31834.1]; M5689_007841 [WCJ25990.1]; M5689_017688 [WCJ36491.1]
CBM13 (1): M5689_012971 [WCJ31478.1]
CBM13+CBM13 (11): M5689_015065 [WCJ33721.1]; M5689_004077 [WCJ21967.1]; M5689_015059 [WCJ33713.1]; M5689_012971 [WCJ31479.1]; M5689_015069 [WCJ33725.1]; M5689_015072 [WCJ33729.1]; M5689_015059 [WCJ33712.1]; M5689_015067 [WCJ33723.1]; M5689_015059 [WCJ33714.1]; M5689_004078 [WCJ21968.1]; M5689_015072 [WCJ33728.1]
CBM18+GH19 (4): M5689_022147 [WCJ41267.1]; M5689_022147 [WCJ41266.1]; M5689_022145 [WCJ41264.1]; M5689_022148 [WCJ41268.1]
CBM20 (2): M5689_009788 [WCJ28079.1]; M5689_010871 [WCJ29225.1]
CBM20+CBM20+CBM20+CBM20 (1): M5689_009258 [WCJ27521.1]
CBM20+CBM20+GH77 (1): M5689_010382 [WCJ28700.1]
CBM22+CBM22+GH10 (1): M5689_016864 [WCJ35620.1]
CBM43 (18): M5689_002115 [WCJ19841.1]; M5689_006741 [WCJ24809.1]; M5689_006223 [WCJ24249.1]; M5689_004224 [WCJ22123.1]; M5689_018552 [WCJ37412.1]; M5689_010331 [WCJ28648.1]; M5689_009110 [WCJ27360.1]; M5689_012370 [WCJ30846.1]; M5689_018552 [WCJ37411.1]; M5689_009826 [WCJ28117.1]; M5689_017077 [WCJ35848.1]; M5689_009076 [WCJ27323.1]; M5689_012370 [WCJ30847.1]; M5689_018551 [WCJ37410.1]; M5689_008638 [WCJ26851.1]; M5689_018553 [WCJ37413.1]; M5689_018554 [WCJ37414.1]; M5689_014568 [WCJ33192.1]
CBM43+CBM43 (1): M5689_002114 [WCJ19840.1]
CBM45+CBM45 (3): M5689_019550 [WCJ38490.1]; M5689_016913 [WCJ35669.1]; M5689_016914 [WCJ35670.1]
CBM45+CBM45+GH13 (1): M5689_013910 [WCJ32490.1]
CBM48 (4): M5689_001514 [WCJ19217.1]; M5689_001515 [WCJ19218.1]; M5689_007128 [WCJ25227.1]; M5689_003171 [WCJ20975.1]
CBM48+GH13 (6): M5689_001544 [WCJ19247.1]; M5689_025359 [WCJ44703.1]; M5689_006359 [WCJ24397.1]; M5689_015667 [WCJ34353.1]; M5689_006718 [WCJ24786.1]; M5689_003641 [WCJ21494.1]
CBM50 (7): M5689_025446 [WCJ44794.1]; M5689_025157 [WCJ44491.1]; M5689_005909 [WCJ23912.1]; M5689_019562 (fragment) [WCJ38503.1]; M5689_012506 [WCJ30986.1]; M5689_009225 (fragment) [WCJ27485.1]; M5689_016010 [WCJ34719.1]
CBM50+CBM50 (3): M5689_020933 [WCJ39994.1]; M5689_020934 [WCJ39996.1]; M5689_020933 [WCJ39995.1]
CBM53+CBM53+CBM53+GT5 (1): M5689_002424 [WCJ20171.1]
CBM92+GH5 (2): M5689_025179 [WCJ44516.1]; M5689_013394 [WCJ31944.1]
CBM95+GT92 (2): M5689_025440 [WCJ44788.1]; M5689_014656 [WCJ33283.1]
CBMnc (12): M5689_009030 [WCJ27270.1]; M5689_009030 [WCJ27271.1]; M5689_018498 [WCJ37351.1]; M5689_013480 [WCJ32035.1]; M5689_007435 [WCJ25561.1]; M5689_010150 [WCJ28452.1]; M5689_005347 [WCJ23315.1]; M5689_009028 [WCJ27268.1]; M5689_009035 [WCJ27276.1]; M5689_009584 [WCJ27861.1]; M5689_013898 [WCJ32477.1]; M5689_013900 [WCJ32479.1]
CBMnc+CBMnc (5): M5689_006536 [WCJ24587.1]; M5689_008850 [WCJ27075.1]; M5689_007434 [WCJ25560.1]; M5689_007437 [WCJ25563.1]; M5689_017130 [WCJ35903.1]
CBMnc+CBMnc+CBMnc+GH10 (1): M5689_016863 [WCJ35618.1]
CBMnc+CBMnc+GH10 (1): M5689_016864 [WCJ35619.1]
CBMnc+GH10 (4): M5689_000357 [WCJ17975.1]; M5689_000355 [WCJ17973.1]; M5689_000360 [WCJ17978.1]; M5689_024553 [WCJ43842.1]

Name of this entry: Euphorbia peplus (part 2 of 2).